One subsystem of EMBL GEMs Mesoflavibacter zeaxanthinifaciens S86, a genome-scale metabolic model of Mesoflavibacter zeaxanthinifaciens S86: 3 reactions and 1 gene.
The model file names no subsystems; reactions are grouped by the subsystem or pathway that their identifiers have in BiGG, VMH, KEGG or MetaCyc, so a group may be only a fragment of its pathway.

- H2O + 5-Oxo-4,5-dihydrofuran-2-acetate → H+ + 3-Oxoadipate in the cytosol. 3-oxoadipate enol-lactone hydrolase (EC 3.1.1.24), encoded by WP_010517756.1.
- O2 + 3,4-Dihydroxybenzoate → 2 H+ + Cis,cis-Butadiene-1,2,4-tricarboxylate in the cytosol. Protocatechuate 3 4 dioxygenase (EC 1.13.11.3), no gene assigned.
- H+ + Cis,cis-Butadiene-1,2,4-tricarboxylate → 4-Carboxymuconolactone in the cytosol. MUCCY kt (EC 5.5.1.2), no gene assigned.

Subsystem: Aromatic Compounds Degradation, B Ketoadipate pathway